Chondroitin sulfate biosynthesis in Cnemophilus loriae

Class: Glycan metabolism. Proteins placed by automatic annotation (unreviewed entries).

Member: protein xylosyltransferase (EC 2.4.2.26). Genes: Xylt2 (CNELOR_R09428, A0A7K8AAK8), Xylt1 (CNELOR_R14413, A0A7K8AFW0)
  L-seryl-[protein] + UDP-alpha-D-xylose = 3-O-(beta-D-xylosyl)-L-seryl-[protein] + UDP + H(+) [RHEA:50192]
